GDP-L-fucose biosynthesis via de novo pathway in Sphingobacterium corticibacterium

Class: Nucleotide-sugar biosynthesis. Proteins placed by automatic annotation (unreviewed entries).

Sub-pathway: GDP-L-fucose from GDP-alpha-D-mannose
Step 2 of 2: GDP-L-fucose synthase (EC 1.1.1.271). Genes: fcl (EWE74_15715, A0A4Q6XFW2)
  GDP-beta-L-fucose + NADP(+) = GDP-4-dehydro-alpha-D-rhamnose + NADPH + H(+) [RHEA:18885]
